PCDHB6
Organism: Sus scrofa

Ligands in cell-cell communication lists:
- PCDHB6: listed by ConnectomeDB2025; inferred from the human pair; PMID 25171406